Organism: Novosphingobium resinovorum SA1, genome GCF_001742225.1 (Alphaproteobacteria); 10 of 11 orthologous groups of one pathway present.

- PrsA, Phosphoribosylpyrophosphate synthetase (COG0462; EC 2.7.6.1): BES08_RS15385 (WP_008829617.1, 311 aa), BES08_RS30095 (WP_004212748.1, 302 aa)
  D-ribose 5-phosphate + ATP = 5-phospho-alpha-D-ribose 1-diphosphate + AMP + H(+)
- HisG, ATP phosphoribosyltransferase (COG0040; EC 2.4.2.17): BES08_RS04730 (WP_008829492.1, 217 aa)
  1-(5-phospho-beta-D-ribosyl)-ATP + diphosphate = 5-phospho-alpha-D-ribose 1-diphosphate + ATP
- HisI2, Phosphoribosyl-ATP pyrophosphohydrolase (COG0140; EC 3.6.1.31): BES08_RS17150 (WP_008831783.1, 108 aa)
  1-(5-phospho-beta-D-ribosyl)-ATP + H2O = 1-(5-phospho-beta-D-ribosyl)-5'-AMP + diphosphate + H(+)
- HisI1, Phosphoribosyl-AMP cyclohydrolase (COG0139; EC 3.5.4.19): BES08_RS03750 (WP_069707710.1, 130 aa)
  1-(5-phospho-beta-D-ribosyl)-5'-AMP + H2O = 1-(5-phospho-beta-D-ribosyl)-5-[(5-phospho-beta-D-ribosylamino)methylideneamino]imidazole-4-carboxamide
- HisA, Phosphoribosylformimino-5-aminoimidazole carboxamide ribonucleotide (ProFAR) isomerase (COG0106; EC 5.3.1.16): BES08_RS17130 (WP_008831786.1, 243 aa)
  1-(5-phospho-beta-D-ribosyl)-5-[(5-phospho-beta-D-ribosylamino)methylideneamino]imidazole-4-carboxamide = 5-[(5-phospho-1-deoxy-D-ribulos-1-ylimino)methylamino]-1-(5-phospho-beta-D-ribosyl)imidazole-4-carboxamide
- HisF, Imidazole glycerol-phosphate, synthase subunit (COG0107; EC 4.3.2.10): BES08_RS17140 (WP_069709031.1, 253 aa)
  5-[(5-phospho-1-deoxy-D-ribulos-1-ylimino)methylamino]-1-(5-phospho-beta-D-ribosyl)imidazole-4-carboxamide + L-glutamine = D-erythro-1-(imidazol-4-yl)glycerol 3-phosphate + 5-amino-1-(5-phospho-beta-D-ribosyl)imidazole-4-carboxamide + L-glutamate + H(+)
- HisH, Imidazole glycerol-phosphate synthase, glutamine amidotransferase subunit (COG0118; EC 4.3.2.10): BES08_RS17125 (WP_008831787.1, 207 aa)
  5-[(5-phospho-1-deoxy-D-ribulos-1-ylimino)methylamino]-1-(5-phospho-beta-D-ribosyl)imidazole-4-carboxamide + L-glutamine = D-erythro-1-(imidazol-4-yl)glycerol 3-phosphate + 5-amino-1-(5-phospho-beta-D-ribosyl)imidazole-4-carboxamide + L-glutamate + H(+)
- HisB2, Imidazole glycerol-phosphate dehydratase (COG0131; EC 4.2.1.19): BES08_RS17115 (WP_008831789.1, 200 aa)
  D-erythro-1-(imidazol-4-yl)glycerol 3-phosphate = 3-(imidazol-4-yl)-2-oxopropyl phosphate + H2O
- HisB1/GmhB, Histidinol phosphatase, HAD superfamily (COG0241; EC 3.1.3.15): BES08_RS12525 (WP_069708495.1, 413 aa)
  L-histidinol phosphate + H2O = L-histidinol + phosphate
- HisD, Histidinol dehydrogenase (COG0141; EC 1.1.1.23): BES08_RS04735 (WP_008829493.1, 429 aa), BES08_RS18880 (WP_036525157.1, 431 aa), BES08_RS18910 (WP_008828984.1, 443 aa)
  L-histidinol + 2 NAD(+) + H2O = L-histidine + 2 NADH + 3 H(+)
Not found in this genome: HIS2 (COG1387)

Pathway or system: Histidine biosynthesis.
